One subsystem of EMBL GEMs Campylobacter volucris LMG 24379, a genome-scale metabolic model of Campylobacter volucris LMG 24379: 3 reactions and 2 genes.
The model file names no subsystems; reactions are grouped by the subsystem or pathway that their identifiers have in BiGG, VMH, KEGG or MetaCyc, so a group may be only a fragment of its pathway.

- H2O + 3'-Phosphoadenylyl sulfate → 2 H+ + Adenosine 3',5'-bisphosphate + Sulfate in the cytosol. PAPSSH (EC 3.6.2.2), no gene assigned.
- 3 Menaquinol 8 [cytosol] + 2 H+ [periplasm] + Sulfite [periplasm] → 3 Menaquinone 8 [cytosol] + 3 H2O [periplasm] + Hydrogen sulfide [periplasm]. Sulfite reductase (menaquinol) periplasmic, encoded by CVOLT_RS05065 [WP_039665732_1] and WP_039666286.1.
- 8 H+ + Sulfite + 6 Periplasmic cytochromes c type - reduced → 3 H2O + Hydrogen sulfide + 6 Periplasmic cytochromes c type oxidized in the periplasm. Sulfite reductase (cytochrome) periplasmic, encoded by CVOLT_RS05065 [WP_039665732_1].

Subsystem: Sulfur metabolism